A KEGG organism pathway
Organism: Belliella baltica (Prokaryotes > Bacteria > Bacteroidota > Belliella)
Derived from the reference map by orthology, which does not show that the pathway is active here.

Reaction sequence 1 (genes listed for only part of it)
1. L-Leucine <=> 4-Methyl-2-oxopentanoate. L-Leucine + 2-Oxoglutarate <=> 4-Methyl-2-oxopentanoate + L-Glutamate (R01090, EC 2.6.1.42). Catalysed by branched-chain amino acid aminotransferase: Belba_2423.
2. 4-Methyl-2-oxopentanoate + Enzyme N6-(lipoyl)lysine => [Dihydrolipoyllysine-residue (2-methylpropanoyl)transferase] S-(3-methylbutanoyl)dihydrolipoyllysine. 4-Methyl-2-oxopentanoate + Thiamin diphosphate <=> 3-Methyl-1-hydroxybutyl-ThPP + CO2 (R07601, EC 1.2.4.4). Catalysed by 2-oxoisovalerate dehydrogenase E1 component: Belba_0214. Then: 3-Methyl-1-hydroxybutyl-ThPP + Enzyme N6-(lipoyl)lysine <=> [Dihydrolipoyllysine-residue (2-methylpropanoyl)transferase] S-(3-methylbutanoyl)dihydrolipoyllysine + Thiamin diphosphate (R07602, EC 1.2.4.4). Catalysed by 2-oxoisovalerate dehydrogenase E1 component: Belba_0214.
3. [Dihydrolipoyllysine-residue (2-methylpropanoyl)transferase] S-(3-methylbutanoyl)dihydrolipoyllysine => 3-Methylbutanoyl-CoA + Enzyme N6-(dihydrolipoyl)lysine. Reaction R04097. No gene is listed for this step.
4. Enzyme N6-(dihydrolipoyl)lysine => Enzyme N6-(lipoyl)lysine. Enzyme N6-(dihydrolipoyl)lysine + NAD+ <=> Enzyme N6-(lipoyl)lysine + NADH + H+ (R07618, EC 1.8.1.4). Catalysed by dihydrolipoyl dehydrogenase: Belba_1343, Belba_1843.
5. From the product of step 3: 3-Methylbutanoyl-CoA => 3-Methylcrotonyl-CoA. 3-Methylbutanoyl-CoA + FAD <=> 3-Methylcrotonyl-CoA + FADH2 (R04095, EC 1.3.8.7). Catalysed by acyl-CoA dehydrogenase: Belba_3010.
6. 3-Methylcrotonyl-CoA => 3-Methylglutaconyl-CoA. ATP + 3-Methylcrotonyl-CoA + HCO3- <=> ADP + Orthophosphate + 3-Methylglutaconyl-CoA (R04138, EC 6.4.1.4). Catalysed by 3-methylcrotonyl-CoA carboxylase beta subunit: Belba_2086.
7. 3-Methylglutaconyl-CoA <=> (S)-3-Hydroxy-3-methylglutaryl-CoA. (S)-3-Hydroxy-3-methylglutaryl-CoA <=> 3-Methylglutaconyl-CoA + H2O (R02085, EC 4.2.1.18). Catalysed by methylglutaconyl-CoA hydratase: Belba_0380.
8. (S)-3-Hydroxy-3-methylglutaryl-CoA => Acetoacetate. (S)-3-Hydroxy-3-methylglutaryl-CoA <=> Acetyl-CoA + Acetoacetate (R01360, EC 4.1.3.4). Catalysed by hydroxymethylglutaryl-CoA lyase: Belba_3537.

Reaction sequence 2
1. Propanoyl-CoA => (S)-Methylmalonyl-CoA. ATP + Propanoyl-CoA + HCO3- <=> ADP + Orthophosphate + (S)-Methylmalonyl-CoA (R01859, EC 6.4.1.3). Catalysed by propionyl-CoA carboxylase beta subunit: Belba_1793.
2. (S)-Methylmalonyl-CoA <=> (R)-Methylmalonyl-CoA. (R)-Methylmalonyl-CoA <=> (S)-Methylmalonyl-CoA (R02765, EC 5.1.99.1). Catalysed by methylmalonyl-CoA/ethylmalonyl-CoA epimerase: Belba_2024.
3. (R)-Methylmalonyl-CoA <=> Succinyl-CoA (R00833, EC 5.4.99.2). Catalysed by methylmalonyl-CoA mutase: Belba_3877, Belba_3878.

Further reactions
  L-Leucine <=> 4-Methyl-2-oxopentanoate. L-Leucine + H2O + NAD+ <=> 4-Methyl-2-oxopentanoate + Ammonia + NADH + H+ (R01088, EC 1.4.1.9). Catalysed by leucine dehydrogenase: Belba_0522.
  3-Methyl-2-oxobutanoic acid + Thiamin diphosphate => 2-Methyl-1-hydroxypropyl-ThPP. 3-Methyl-2-oxobutanoic acid + Thiamin diphosphate <=> 2-Methyl-1-hydroxypropyl-ThPP + CO2 (R07599, EC 1.2.4.4). Catalysed by 2-oxoisovalerate dehydrogenase E1 component: Belba_0214.
  2-Methyl-1-hydroxypropyl-ThPP + Enzyme N6-(lipoyl)lysine <=> [Dihydrolipoyllysine-residue (2-methylpropanoyl)transferase] S-(2-methylpropanoyl)dihydrolipoyllysine + Thiamin diphosphate (R07600, EC 1.2.4.4). Catalysed by 2-oxoisovalerate dehydrogenase E1 component: Belba_0214.
  (S)-3-Methyl-2-oxopentanoic acid + Thiamin diphosphate => 2-Methyl-1-hydroxybutyl-ThPP. (S)-3-Methyl-2-oxopentanoic acid + Thiamin diphosphate <=> 2-Methyl-1-hydroxybutyl-ThPP + CO2 (R07603, EC 1.2.4.4). Catalysed by 2-oxoisovalerate dehydrogenase E1 component: Belba_0214.
  Enzyme N6-(lipoyl)lysine + 2-Methyl-1-hydroxybutyl-ThPP => [Dihydrolipoyllysine-residue (2-methylpropanoyl)transferase] S-(2-methylbutanoyl)dihydrolipoyllysine + Thiamin diphosphate. 2-Methyl-1-hydroxybutyl-ThPP + Enzyme N6-(lipoyl)lysine <=> [Dihydrolipoyllysine-residue (2-methylpropanoyl)transferase] S-(2-methylbutanoyl)dihydrolipoyllysine + Thiamin diphosphate (R07604, EC 1.2.4.4). Catalysed by 2-oxoisovalerate dehydrogenase E1 component: Belba_0214.
  (S)-2-Methylbutanoyl-CoA => 2-Methylbut-2-enoyl-CoA. (S)-2-Methylbutanoyl-CoA + Acceptor <=> 2-Methylbut-2-enoyl-CoA + Reduced acceptor (R03172, EC 1.3.8.7). Catalysed by acyl-CoA dehydrogenase: Belba_3010.
  2-Methylacetoacetyl-CoA => Propanoyl-CoA + Acetyl-CoA. Propanoyl-CoA + Acetyl-CoA <=> CoA + 2-Methylacetoacetyl-CoA (R00927, EC 2.3.1.16). Catalysed by acetyl-CoA acyltransferase: Belba_1015.
  Acetyl-CoA <=> Acetoacetyl-CoA. 2 Acetyl-CoA <=> CoA + Acetoacetyl-CoA (R00238, EC 2.3.1.16, 2.3.1.9). Catalysed by acetyl-CoA C-acetyltransferase: Belba_3205; acetyl-CoA acyltransferase: Belba_1015.
  2-Methylpropanoyl-CoA => 2-Methylprop-2-enoyl-CoA. 2-Methylpropanoyl-CoA + Acceptor <=> 2-Methylprop-2-enoyl-CoA + Reduced acceptor (R02661, EC 1.3.8.7). Catalysed by acyl-CoA dehydrogenase: Belba_3010.
  (S)-Methylmalonate semialdehyde => Methylmalonate. (S)-Methylmalonate semialdehyde + NAD+ + H2O <=> Methylmalonate + NADH + H+ (R03869, EC 1.2.1.3). Catalysed by aldehyde dehydrogenase (NAD+): Belba_1387.
  Acetoacetate <=> Acetoacetyl-CoA. Succinyl-CoA + Acetoacetate <=> Succinate + Acetoacetyl-CoA (R00410, EC 2.8.3.5). Catalysed by 3-oxoacid CoA-transferase subunit A: Belba_3567; 3-oxoacid CoA-transferase subunit B: Belba_3566.
  L-Valine <=> 3-Methyl-2-oxobutanoic acid. L-Valine + 2-Oxoglutarate <=> 3-Methyl-2-oxobutanoic acid + L-Glutamate (R01214, EC 2.6.1.42). Catalysed by branched-chain amino acid aminotransferase: Belba_2423.
  L-Valine <=> 3-Methyl-2-oxobutanoic acid. L-Valine + H2O + NAD+ <=> 3-Methyl-2-oxobutanoic acid + Ammonia + NADH + H+ (R01434, EC 1.4.1.9). Catalysed by leucine dehydrogenase: Belba_0522.
  L-Isoleucine <=> (S)-3-Methyl-2-oxopentanoic acid. L-Isoleucine + 2-Oxoglutarate <=> (S)-3-Methyl-2-oxopentanoic acid + L-Glutamate (R02199, EC 2.6.1.42). Catalysed by branched-chain amino acid aminotransferase: Belba_2423.

The pathway described above: Valine, leucine and isoleucine degradation - Belliella baltica
KEGG pathway bbd00280
Class: Metabolism > Amino acid metabolism
